A KEGG organism pathway
Organism: Erythranthe guttata (spotted monkey flower) (Eukaryotes > Plants > Eudicots > Lopseed family)
Derived from the reference map by orthology, which does not show that the pathway is active here.

## Genes
* LHCA1 (105955685): chlorophyll a-b binding protein 6, chloroplastic [K08907]
* LHCA2 (105970927): chlorophyll a-b binding protein, chloroplastic isoform X1 [K08908]
* LHCA6 (105970943): chlorophyll a-b binding protein, chloroplastic [K08908]
* LHCA3 (105970367): chlorophyll a-b binding protein 8, chloroplastic [K08909]
* LHCA4 (105972555): chlorophyll a-b binding protein 4, chloroplastic [K08910]
* LHCA5 (105971433): chlorophyll a-b binding protein 4, chloroplastic [K08911]
* 105953534: chlorophyll a-b binding protein 3C, chloroplastic-like [K08912]
* 105965899: chlorophyll a-b binding protein of LHCII type 1-like isoform X1 [K08912]
* 105966693: chlorophyll a-b binding protein of LHCII type 1-like [K08912]
* 105966703: chlorophyll a-b binding protein of LHCII type 1-like [K08912]
* 105968042: chlorophyll a-b binding protein of LHCII type 1-like [K08912]
* 105968043: LOW QUALITY PROTEIN: chlorophyll a-b binding protein 1D-like [K08912]
* 105968417: chlorophyll a-b binding protein of LHCII type 1-like [K08912]
* 105968418: chlorophyll a-b binding protein of LHCII type 1-like [K08912]
* 105968419: chlorophyll a-b binding protein of LHCII type 1-like [K08912]
* 105968420: chlorophyll a-b binding protein of LHCII type 1-like [K08912]
* 105968421: chlorophyll a-b binding protein of LHCII type 1-like [K08912]
* 105968422: chlorophyll a-b binding protein of LHCII type 1-like [K08912]
* 105956284: chlorophyll a-b binding protein of LHCII type 1-like [K08912]
* 105959758: chlorophyll a-b binding protein of LHCII type 1-like [K08912]
* 105961847: LOW QUALITY PROTEIN: chlorophyll a-b binding protein 1D-like [K08912]
* 105951382: chlorophyll a-b binding protein of LHCII type 1-like [K08912]
* 105951383: chlorophyll a-b binding protein of LHCII type 1-like [K08912]
* 105951394: chlorophyll a-b binding protein of LHCII type 1-like [K08912]
* 105977621: chlorophyll a-b binding protein of LHCII type 1-like [K08912]
* 105977736: chlorophyll a-b binding protein of LHCII type 1 [K08912]
* 105951900: chlorophyll a-b binding protein 37, chloroplastic [K08913]
* LHCB3 (105961981): chlorophyll a-b binding protein 13, chloroplastic [K08914]
* 105970040: chlorophyll a-b binding protein CP29.2, chloroplastic [K08915]
* LHCB5 (105974277): chlorophyll a-b binding protein CP26, chloroplastic [K08916]
* 105956140: chlorophyll a-b binding protein CP24 10A, chloroplastic [K08917]
* 105949588: chlorophyll a-b binding protein CP24 10A, chloroplastic-like [K08917]
* 105959446: chlorophyll a-b binding protein of LHCII type 1 [K14172]

This pathway is Photosynthesis - antenna proteins - Erythranthe guttata (spotted monkey flower).
KEGG pathway egt00196
Class: Metabolism > Energy metabolism
